Organism: Oryza brachyantha
Source: MapMan bin assignment (PLAZA 5.0)

Genes assigned to this bin (6):
LOC102701350 LOC102702552 LOC102704693 LOC102708029 LOC102712406 OB04G19020

MapMan bin: Carbohydrate metabolism > sucrose metabolism > degradation > invertase activities > acid beta-fructofuranosidase (CWIN)
Identifier: 3.1.4.1.1
Parent bin: Carbohydrate metabolism > sucrose metabolism > degradation > invertase activities
